Organism: Physcomitrium patens
Source: MapMan bin assignment (MapMan store resource 542)

Genes assigned to this bin (2):
- pp3c21_6120v3.1
- pp3c22_2520v3.1

MapMan bin: Amino acid metabolism > pyruvate group amino acid biosynthesis > pyruvate-derived amino acids > acetolactate synthase complex > regulatory subunit
Identifier: 4.3.2.1.2
Parent bin: Amino acid metabolism > pyruvate group amino acid biosynthesis > pyruvate-derived amino acids > acetolactate synthase complex
